Organism: Aerococcus agrisoli. Proteins placed by automatic annotation (unreviewed entries).

Other members. Genes: EF384_06485 (A0A3N4GA04)

Pathway: alginate biosynthesis (glycan biosynthesis) in Aerococcus agrisoli.
